A KEGG organism pathway
Organism: Serratia rhizosphaerae (Prokaryotes > Bacteria > Enterobacteria > Serratia)
The steps and any description are KEGG's general ones. This genome's genes are matched to them by orthology.

## Genes
rppH (FO014_15500): RNA pyrophosphohydrolase [K08311; EC 3.6.1.-]
FO014_00785: ribonuclease E [K08300; EC 3.1.26.12]
rhlB (FO014_09310): ATP-dependent RNA helicase RhlB [K03732; EC 5.6.2.7]
FO014_06070: phosphopyruvate hydratase [K01689; EC 4.2.1.11]
pnp (FO014_07930): polyribonucleotide nucleotidyltransferase [K00962; EC 2.7.7.8]
rhlE (FO014_03685): ATP-dependent RNA helicase RhlE [K11927; EC 5.6.2.7]
FO014_08220: ribonuclease R [K12573; EC 3.1.13.1]
FO014_07915: DEAD/DEAH family ATP-dependent RNA helicase [K05592; EC 5.6.2.7]
recQ (FO014_09110): ATP-dependent DNA helicase RecQ [K03654; EC 5.6.2.4]
rho (FO014_09300): transcription termination factor Rho [K03628]
pfkA (FO014_10660): 6-phosphofructokinase [K00850; EC 2.7.1.11]
FO014_21340: permease [K00850; EC 2.7.1.11]
dnaK (FO014_06730): molecular chaperone DnaK [K04043]
groL (FO014_08385): chaperonin GroEL [K04077; EC 5.6.1.7]
hfq (FO014_08255): RNA chaperone Hfq [K03666]
ppk1 (FO014_16810): polyphosphate kinase 1 [K00937; EC 2.7.4.1]
pcnB (FO014_14775): polynucleotide adenylyltransferase PcnB [K00970; EC 2.7.7.19]

This pathway is RNA degradation - Serratia rhizosphaerae.
KEGG pathway srhz03018
Class: Genetic Information Processing > Folding, sorting and degradation

The correct processing, quality control and turnover of cellular RNA molecules are critical to many aspects in the expression of genetic information. In eukaryotes, two major pathways of mRNA decay exist and both pathways are initiated by poly(A) shortening of the mRNA. In the 5' to 3' pathway, this is followed by decapping which then permits the 5' to 3' exonucleolytic degradation of transcripts. In the 3' to 5' pathway, the exosome, a large multisubunit complex, plays a key role. The exosome exists in archaeal cells, too. In bacteria, endoribonuclease E, a key enzyme involved in RNA decay and processing, organizes a protein complex called degradosome. RNase E or R interacts with the phosphate-dependent exoribonuclease polynucleotide phosphorylase, DEAD-box helicases, and additional factors in the RNA-degrading complex.
